Na+-translocating NADH dehydrogenase in Desulfopila IMCC35008

Genome GCF_010646885.2 (Thermodesulfobacteriota); 6 of 7 orthologous groups present.

- NqrA, Na+-transporting NADH:ubiquinone oxidoreductase, subunit NqrA (COG1726; EC 7.2.1.1): GA520_RS17130 (WP_163337643.1, 449 aa)
  a ubiquinone + n Na(+)(in) + NADH + H(+) = a ubiquinol + n Na(+)(out) + NAD(+)
- NqrB, Na+-transporting NADH:ubiquinone oxidoreductase, subunit NqrB (COG1805; EC 7.2.1.1): GA520_RS17135 (WP_163337644.1, 402 aa)
  a ubiquinone + n Na(+)(in) + NADH + H(+) = a ubiquinol + n Na(+)(out) + NAD(+)
- NqrC, Na+-transporting NADH:ubiquinone oxidoreductase, subunit NqrC (COG2869; EC 7.2.1.1): GA520_RS17140 (WP_163337645.1, 262 aa)
  a ubiquinone + n Na(+)(in) + NADH + H(+) = a ubiquinol + n Na(+)(out) + NAD(+)
- NqrD, Na+-transporting NADH:ubiquinone oxidoreductase, subunit NqrD (COG1347; EC 7.2.1.1): GA520_RS17145 (WP_163337646.1, 207 aa)
  a ubiquinone + n Na(+)(in) + NADH + H(+) = a ubiquinol + n Na(+)(out) + NAD(+)
- NqrE, Na+-transporting NADH:ubiquinone oxidoreductase, subunit NqrE (COG2209; EC 7.2.1.1): GA520_RS17150 (WP_163337647.1, 202 aa)
  a ubiquinone + n Na(+)(in) + NADH + H(+) = a ubiquinol + n Na(+)(out) + NAD(+)
- NqrF, Na+-transporting NADH:ubiquinone oxidoreductase, subunit NqrF (COG2871; EC 7.2.1.1): GA520_RS17055 (WP_163337629.1, 106 aa), GA520_RS17155 (WP_163337648.1, 407 aa)
  a ubiquinone + n Na(+)(in) + NADH + H(+) = a ubiquinol + n Na(+)(out) + NAD(+)
Not found in this genome: NqrM (COG2991)
